Pyridoxine 5'-phosphate biosynthesis in Acrocarpospora corrugata

Class: Cofactor biosynthesis. Proteins placed by automatic annotation (unreviewed entries).

Sub-pathway: pyridoxine 5'-phosphate from D-erythrose 4-phosphate
Step 3 of 5: phosphoserine transaminase (EC 2.6.1.52). Genes: serC (Acor_26460, A0A5M3VXX5)
  4-(phosphooxy)-L-threonine + 2-oxoglutarate = (R)-3-hydroxy-2-oxo-4-phosphooxybutanoate + L-glutamate [RHEA:16573]
  O-phospho-L-serine + 2-oxoglutarate = 3-phosphooxypyruvate + L-glutamate [RHEA:14329]
